p53-Independent G1/S DNA Damage Checkpoint

Organism: Bos taurus
Source: Reactome R-BTA-69613

Inferred computationally, by protein orthology, from the curated human pathway; names of forms and residue numbers follow that pathway's proteins.

Parent pathway: G1/S DNA Damage Checkpoints
Sub-pathways:
- Ubiquitin-Mediated Degradation of Phosphorylated Cdc25A

PMID: 11698191, 10229703, 23495935, 11298456, 19075564, 10827953

Participating genes (sub-pathways included) (47): A0A3Q1LNF8, ADRM1, CDC25A, CHEK2, CSNK1A1, CSNK1E, CUL1, GSK3B, MAPK11, MAPK14, NEK11, PLK3, PSMA1, PSMA2, PSMA3, PSMA4, PSMA5, PSMA6, PSMA7, PSMB1, PSMB2, PSMB3, PSMB4, PSMB5, PSMB6, PSMB7, PSMC1, PSMC2, PSMC3, PSMC4, PSMC5, PSMC6, PSMD1, PSMD11, PSMD12, PSMD13, PSMD14, PSMD2, PSMD3, PSMD6, PSMD7, PSMD8, RPS27A, SKP1, UBA52, UBB, UBC